Cholesterol biosynthesis 2 in Mus musculus
Subsystem of 10090 (GEMsforTrophicLevels), a genome-scale metabolic model of Mus musculus. It holds 4 reactions and 3 genes.

1. HMR_1533, EC 1.3.1.72
   5alpha-cholesta-7,24-dien-3beta-ol + H+ + NADPH => lathosterol + NADP+  (cytosol)
   Genes: Dhcr24
   Evidence: PMID 7946524

2. HMR 1557 (HMR_1557), EC 1.14.21.6
   H+ + lathosterol + NADH + O2 => 2 H2O + NAD+ + provitamin D3  (cytosol)
   Genes: Sc5d
   Evidence: PMID 11731337, 7946524

3. Cholesterol:NADP+ Delta7-Oxidoreductase (HMR_1565), EC 1.3.1.21
   H+ + NADPH + provitamin D3 => cholesterol + NADP+  (cytosol)
   Genes: Dhcr7
   Evidence: PMID 15670717, 7946524, 9465114

4. HMR_1558, EC 1.14.21.6
   H+ + lathosterol + NADPH + O2 => 2 H2O + NADP+ + provitamin D3  (cytosol)
   Genes: Sc5d
   Evidence: PMID 11731337, 7946524

Genes: Dhcr24, Sc5d, Dhcr7